One subsystem of AGORA2 Paenisporosarcina sp TG 14, a genome-scale metabolic model of Paenisporosarcina sp TG 14, version 2.01: 141 reactions and 111 genes.
Reactions are grouped by the subsystem they have in other AGORA2 strains.

reaction | equation | compartment | EC | gene rule | PMID
Demand for ATP, Cytosolic | ATP + Water -> ADP + proton + hydrogenphosphate | cytoplasm | - | - | -
DNA replication | -> DNA replication | cytoplasm | - | C406_RS0109565 and C406_RS0111860 and C406_RS0117755 and C406_RS0101180 and C406_RS0116860 and unknown gene and C406_RS0111785 and C406_RS0111675 and C406_RS0108380 and C406_RS0108805 and C406_RS0116280 and C406_RS0114785 and C406_RS0101205 and C406_RS0108235 and C406_RS0114790 and unknown gene and (C406_RS0108750 or C406_RS0110595 or C406_RS0107120) and C406_RS0107000 and C406_RS0109560 and C406_RS0101200 and (C406_RS0101290 or C406_RS0118905) and C406_RS0116275 and C406_RS0101175 | -
Protein biosynthesis | -> Protein biosynthesis | cytoplasm | - | C406_RS0115570 and C406_RS0107415 and C406_RS0115175 and C406_RS0115200 and C406_RS0112685 and C406_RS0117045 and C406_RS0106905 and C406_RS0115195 and C406_RS0107235 and C406_RS0101285 and C406_RS0112695 and C406_RS0112690 and C406_RS0101210 and C406_RS0115230 and C406_RS0115685 and C406_RS0111685 and C406_RS0101310 and C406_RS0113590 and C406_RS0115210 and C406_RS0115205 and C406_RS0115150 and (C406_RS0116635 or C406_RS0108095) and unknown gene and C406_RS0112635 and C406_RS0108840 and C406_RS0115245 and C406_RS0117725 and C406_RS0111585 and C406_RS0115690 and C406_RS0115155 and C406_RS0115190 and C406_RS0115160 and C406_RS0115220 and C406_RS0106980 and C406_RS0112725 and C406_RS0115235 and C406_RS0115180 and C406_RS0117390 and C406_RS0118405 and C406_RS0101295 and C406_RS0118210 and C406_RS0104170 and unknown gene and C406_RS0116295 and C406_RS0111890 and C406_RS0115225 and C406_RS0115215 and C406_RS0111825 and C406_RS0115085 and C406_RS0115125 and C406_RS0115170 and C406_RS0108315 and C406_RS0111805 and unknown gene and C406_RS0115110 and C406_RS0115130 and C406_RS0115120 and C406_RS0113580 and C406_RS0115250 and C406_RS0116290 and C406_RS0112645 and C406_RS0106970 and C406_RS0107265 and C406_RS0108520 and C406_RS0115165 and C406_RS0108375 and C406_RS0115080 and C406_RS0111985 and C406_RS0116300 and C406_RS0118285 and C406_RS0115185 and C406_RS0115240 and C406_RS0111725 and C406_RS0106900 and C406_RS0106965 and (C406_RS0118835 or C406_RS0112380) and C406_RS0112720 | -
RNA transcription | -> RNA transcription | cytoplasm | - | unknown gene and C406_RS0111780 and C406_RS0101340 and C406_RS0111820 and C406_RS0101215 and C406_RS0108230 and C406_RS0101335 and C406_RS0112705 and C406_RS0112710 and C406_RS0111945 and C406_RS0116990 and unknown gene and C406_RS0115115 | -
Boundary reactions, cytoplasm, leaves the system: 4-Hydroxy-benzyl alcohol; 5-deoxyribose; 5-Methylthio-D-ribose.
Boundary reactions, cytoplasm, both ways: 4,5-dihydroxy-2,3-pentanedione; Produced biomass; Peptidoglycan polymer (n-1 subunits).
Boundary reactions, extracellular, both ways: meso-2,6-Diaminoheptanedioate; 5-Fluorouracil; 7-Aminoclonazepam; Malonate; L-cysteate(1-); Acetate; Acetoacetate; N-acetyl-D-glucosamine; Adenosylcobalamin; L-alanine; L-alanyl-L-aspartate; L-alanyl-L-glutamine; L-alanyl-L-glutamate; L-alanylglycine; L-alanyl-L-histidine; L-alanyl-L-leucine; L-alanyl-L-threonine; 7-Amino Nitrozepam; L-arabinose; Arbutin; Arsenobetaine; arsenite; arsenate; L-aspartate; (R)-3-hydroxybutyrate; Biotin; Butyrate; butanesulfonate; benzoate; Benzamide; calcium(2+); Cob(I)alamin; Cob(II)alamin; Cadmium; L-cysteinylglycine; Chloramphenicol; Choline; Choline sulfate; Chloride; Carbon dioxide; Co2+; L-Carnitine; crotonobetaine; Cu2+; L-cysteine; Clonazepam; Gemcitabine; 2,2-Difluorodeoxyuridine; 5,6-Dihydro-5-fluorouracil; ethanesulfonate; Fe2+; Fe3+; Ferrichrome; D-Fructose; Fumarate; galactitol; D-Glucosamine; gamma-butyrobetaine; glycolaldehyde; D-glucose; D-gluconate; L-glutamine; L-glutamate; Glycyl-L-asparagine; Glycyl-L-aspartate; glycine betaine; Glycerol; Gly-Cys; Glycyl-L-glutamine; Glycyl-L-glutamate; Glycylleucine; Glycyl-L-methionine; Glycylphenylalanine; Glycylproline; Glycyl-L-tyrosine; proton; Water; hexanesulfonate; Hg2+; Hypoxanthine; L-isoleucine; Isethionic acid; potassium; L-lactate; L-leucine; Maltose; Maltohexaose; maltotriose; D-Mannose; D-Methionine; L-methionine; L-methionyl-L-alanine; L-methionine-R-sulfoxide; L-Methionine Sulfoxide; magnesium; Mn2+; D-Mannitol; 3-(n-Morpholino)Propanesulfonic Acid; methanesulfonate; Sodium; Nitrosochloramphenicol; Ammonium; Nitrite; Nitrate; Nitrazepam, Benzalin, Neozepam; O2; octadecanoate (n-C18:0); oxalate(2-); Lead; Protoheme; hydrogenphosphate; L-proline; Putrescine; R406; R788 (Fostamatinib); Riboflavin; Salicin; D-glucitol; L-serine; sulfate; Spermidine; Succinate; Sucrose; sulfoacetate; Taurine; Thiamin; Trehalose; L-tryptophan; uracil; L-valine; Zinc.

Genes: C406_RS0109565, C406_RS0111860, C406_RS0117755, C406_RS0101180, C406_RS0116860, C406_RS0111785, C406_RS0111675, C406_RS0108380, C406_RS0108805, C406_RS0116280, C406_RS0114785, C406_RS0101205, C406_RS0108235, C406_RS0114790, C406_RS0108750, C406_RS0110595, C406_RS0107120, C406_RS0107000, C406_RS0109560, C406_RS0101200, C406_RS0101290, C406_RS0118905, C406_RS0116275, C406_RS0101175, C406_RS0115570, C406_RS0107415, C406_RS0115175, C406_RS0115200, C406_RS0112685, C406_RS0117045, C406_RS0106905, C406_RS0115195, C406_RS0107235, C406_RS0101285, C406_RS0112695, C406_RS0112690, C406_RS0101210, C406_RS0115230, C406_RS0115685, C406_RS0111685, C406_RS0101310, C406_RS0113590, C406_RS0115210, C406_RS0115205, C406_RS0115150, C406_RS0116635, C406_RS0108095, C406_RS0112635, C406_RS0108840, C406_RS0115245, C406_RS0117725, C406_RS0111585, C406_RS0115690, C406_RS0115155, C406_RS0115190, C406_RS0115160, C406_RS0115220, C406_RS0106980, C406_RS0112725, C406_RS0115235, C406_RS0115180, C406_RS0117390, C406_RS0118405, C406_RS0101295, C406_RS0118210, C406_RS0104170, C406_RS0116295, C406_RS0111890, C406_RS0115225, C406_RS0115215, C406_RS0111825, C406_RS0115085, C406_RS0115125, C406_RS0115170, C406_RS0108315, C406_RS0111805, C406_RS0115110, C406_RS0115130, C406_RS0115120, C406_RS0113580, C406_RS0115250, C406_RS0116290, C406_RS0112645, C406_RS0106970, C406_RS0107265, C406_RS0108520, C406_RS0115165, C406_RS0108375, C406_RS0115080, C406_RS0111985, C406_RS0116300, C406_RS0118285, C406_RS0115185, C406_RS0115240, C406_RS0111725, C406_RS0106900, C406_RS0106965, C406_RS0118835, C406_RS0112380, C406_RS0112720, C406_RS0111780, C406_RS0101340, C406_RS0111820, C406_RS0101215, C406_RS0108230, C406_RS0101335, C406_RS0112705, C406_RS0112710, C406_RS0111945, C406_RS0116990, C406_RS0115115

Subsystem: Exchange/demand reaction